One subsystem of 16bestgem Dictyota dichotoma MALE, a genome-scale metabolic model of Dictyota dichotoma: 4 reactions and 9 genes.

reaction | equation | compartment | EC | gene rule | PMID
RXN-11371 | S-adenosyl-L-methionine + an L-histidine-[translation elongation factor 2] -> a 2-[(3S)-3-amino-3-carboxypropyl]-L-histidine-[translation elongation factor 2] + S-methyl-5'-thioadenosine + H+ | cytosol | - | (D_dichotoma_M_contig544_16073_1) or (D_dichotoma_M_contig14_2965_1) or (D_dichotoma_M_contig1450_3309_1) or (D_dichotoma_M_contig100_90_1) or (D_dichotoma_M_contig2954_10208_1) or (D_dichotoma_M_contig2954_10207_1 and D_dichotoma_M_contig2954_10208_1) | -
RXN-15775 | 4 S-adenosyl-L-methionine + a 2-[(3S)-3-amino-3-carboxypropyl]-L-histidine-[translation elongation factor 2] -> 3 H+ + a diphthine methyl ester-[translation elongation factor 2] + 4 S-adenosyl-L-homocysteine | cytosol | - | D_dichotoma_M_contig16_4180_1 | -
RXN-15776 | a diphthine methyl ester-[translation elongation factor 2] + H2O -> a diphthine-[translation elongation factor 2] + methanol + H+ | cytosol | - | D_dichotoma_M_contig3589_12081_1 | -
diphthamide synthase | a diphthine-[translation elongation factor 2] + ammonium + ATP -> H+ + a diphthamide-[translation elongation factor 2] + AMP + diphosphate | cytosol | - | D_dichotoma_M_contig1783_5187_1 | -

Genes: D_dichotoma_M_contig1783_5187_1, D_dichotoma_M_contig544_16073_1, D_dichotoma_M_contig14_2965_1, D_dichotoma_M_contig1450_3309_1, D_dichotoma_M_contig100_90_1, D_dichotoma_M_contig2954_10208_1, D_dichotoma_M_contig2954_10207_1, D_dichotoma_M_contig16_4180_1, D_dichotoma_M_contig3589_12081_1

Subsystem: diphthamide biosynthesis II (eukaryotes)